Histidine metabolism in Aeromonas bestiarum
Subsystem of Aeromonas_bestiarum_S9_bc9__testmultiplegenomes_RAST_fbamodel_SEED_model (TheMEMOLab/SalmonMicrobialGenomeAtlas_SMGA), a genome-scale metabolic model of Aeromonas bestiarum. It holds 14 reactions and 16 genes.
The model file names no subsystems; reactions are grouped by the subsystem or pathway that their identifiers have in BiGG, VMH, KEGG or MetaCyc, so a group may be only a fragment of its pathway.

- ATP + PRPP => PPi + H+ + Phosphoribosyl-ATP in the cytosol_0. 1 5 phospho D ribosyl ATP diphosphate phospho alpha D ribosyl transferase (EC 2.4.2.17), encoded by Aeromonas_bestiarum_S9_bc9__testmultiplegenomes.RAST.CDS.1423.
- H2O + Phosphoribosyl-ATP => PPi + 2 H+ + Phosphoribosyl-AMP in the cytosol_0. Phosphoribosyl-ATP pyrophosphohydrolase (EC 3.6.1.31), encoded by Aeromonas_bestiarum_S9_bc9__testmultiplegenomes.RAST.CDS.1433.
- H2O + Phosphoribosyl-AMP <=> phosphoribosylformiminoaicar-phosphate in the cytosol_0. 1-(5-phospho-D-ribosyl)-AMP 1,6-hydrolase (EC 3.5.4.19), encoded by Aeromonas_bestiarum_S9_bc9__testmultiplegenomes.RAST.CDS.1433.
- H+ + phosphoribosylformiminoaicar-phosphate <=> phosphoribulosylformimino-AICAR-phosphate in the cytosol_0. N 5 Phospho D ribosylformimino 5 amino 1 5 phospho D ribosyl 4 imidazolecarboxamide ketol isomerase (EC 5.3.1.16), encoded by Aeromonas_bestiarum_S9_bc9__testmultiplegenomes.RAST.CDS.1427.
- L-Glutamine + phosphoribulosylformimino-AICAR-phosphate => L-Glutamate + 2 H+ + D-erythro-imidazol-glycerol-phosphate + AICAR in the cytosol_0. Imidazole-glycerol-3-phosphate synthase (EC 2.4.2.-, 4.1.3.-, 4.3.2.10), encoded by (Aeromonas_bestiarum_S9_bc9__testmultiplegenomes.RAST.CDS.591 or Aeromonas_bestiarum_S9_bc9__testmultiplegenomes.RAST.CDS.1426) or Aeromonas_bestiarum_S9_bc9__testmultiplegenomes.RAST.CDS.1432 or Aeromonas_bestiarum_S9_bc9__testmultiplegenomes.RAST.CDS.592.
- L-Glutamate + Formamide => H2O + N-Formimino-L-glutamate in the cytosol_0. N-Formimino-L-glutamate formiminohydrolase (EC 3.5.3.8), encoded by Aeromonas_bestiarum_S9_bc9__testmultiplegenomes.RAST.CDS.3321.
- D-erythro-imidazol-glycerol-phosphate => H2O + imidazole acetol-phosphate in the cytosol_0. D-erythro-1-(Imidazol-4-yl)glycerol 3-phosphate hydro-lyase (EC 4.2.1.19), encoded by Aeromonas_bestiarum_S9_bc9__testmultiplegenomes.RAST.CDS.1425.
- H2O + L-histidinol-phosphate => Phosphate + L-Histidinol in the cytosol_0. L-Histidinol-phosphate phosphohydrolase (EC 3.1.3.15), encoded by Aeromonas_bestiarum_S9_bc9__testmultiplegenomes.RAST.CDS.1425.
- NAD + L-Histidinol <=> NADH + H+ + L-Histidinal in the cytosol_0. L-Histidinol:NAD+ oxidoreductase (EC 1.1.1.23), encoded by Aeromonas_bestiarum_S9_bc9__testmultiplegenomes.RAST.CDS.1424.
- H2O + NAD + L-Histidinal => NADH + 2 H+ + L-Histidine in the cytosol_0. L-Histidinal:NAD+ oxidoreductase (EC 1.1.1.23), encoded by Aeromonas_bestiarum_S9_bc9__testmultiplegenomes.RAST.CDS.1424.
- L-Histidine => NH3 + Urocanate in the cytosol_0. L histidine ammonia lyase urocanate forming (EC 4.3.1.3), encoded by Aeromonas_bestiarum_S9_bc9__testmultiplegenomes.RAST.CDS.3319.
- H+ + 4-Imidazolone-5-propanoate <=> H2O + Urocanate in the cytosol_0. 4,5-Dihydro-4-oxo-5-imidazolepropanoate hydro-lyase (EC 4.2.1.49), encoded by Aeromonas_bestiarum_S9_bc9__testmultiplegenomes.RAST.CDS.3320.
- H2O + H+ + 4-Imidazolone-5-propanoate => N-Formimino-L-glutamate in the cytosol_0. 4-imidazolone-5-propanoate amidohydrolase (EC 3.5.2.7), encoded by Aeromonas_bestiarum_S9_bc9__testmultiplegenomes.RAST.CDS.3322.
- H2O + NAD + Imidazole acetaldehyde => NADH + 2 H+ + 4-Imidazoleacetate in the cytosol_0. Imidazole acetaldehyde:NAD+ oxidoreductase (EC 1.2.1.3), encoded by Aeromonas_bestiarum_S9_bc9__testmultiplegenomes.RAST.CDS.3462 or Aeromonas_bestiarum_S9_bc9__testmultiplegenomes.RAST.CDS.2372 or Aeromonas_bestiarum_S9_bc9__testmultiplegenomes.RAST.CDS.2042.